A KEGG organism pathway
Organism: Latimeria chalumnae (coelacanth) (Eukaryotes > Animals > Fishes > Coelacanthiformes)
Derived from the reference map by orthology, which does not show that the pathway is active here.

[Interactions and regulation (reference wiring, genes placed by orthology)]
* NCBP1 binds NCBP2 and UPF1.
* NUDT21 binds CPSF6/CPSF7.
* CLP1 binds PCF11.
* The complex of FIP1L1A/102364876 [FIP1L1] + CPSF3 + CPSF2 + CPSF1 + CPSF4L/CPSF4 binds the complex of WDR33 + WDR82 + PPP1CB group (PPP1CB, PPP1CA, PPP1CC, 102359594 [PPP1C], 102361284 [PPP1C]) + SSU72.
* NXF1B binds NXT2.
* SYMPK binds the complex of CSTF1 + CSTF2 + CSTF3.
* MSI2B/MSI1B/DAZAP1 binds PABPC4/PABPC1B/102356429 [PABPC].
* ETF1 binds the complex of UPF1 + UPF2 + UPF3A/UPF3B.
* The complex of UPF1 + UPF2 + UPF3A/UPF3B binds GSPT1.
* GSPT1 binds PABPC4/PABPC1B/102356429 [PABPC].
* SMG1 binds PPP2CAB group (PPP2CAB, PPP2CB, PPP2R1A, PPP2R1BA, PPP2R2B, PPP2R2C, PPP2R2A, PPP2R2D, PPP2R3B, PPP2R3C, PPP2R3A, PPP2R5EB, PPP2R5CA, PPP2R5D, PPP2R5A, PPP2R5B) and SMG7.
* SMG1 activates UPF1 by phosphorylation and binding.
* SMG7 binds SMG5 and UPF1.
* SMG5 binds UPF1.
* PPP2CAB group binds SMG5 and SMG6/102362904 [SMG6].
* SMG6/102362904 [SMG6] binds UPF1.
* HBS1L binds PELO.

[Genes]
* RNMT (102366784): mRNA (guanine-N7-)-methyltransferase [K00565; EC 2.1.1.56]
* ETF1 (102350300): eukaryotic translation termination factor 1 [K03265]
* GSPT1 (102354840): G1 to S phase transition 1 [K03267]
* PPP2R1A (102361089): serine\/threonine-protein phosphatase 2A 65 kDa regulatory subunit A alpha isoform [K03456]
* PPP2R1BA (102365784): protein phosphatase 2 scaffold subunit Abeta [K03456]
* PPP2R2B (102350099): protein phosphatase 2 regulatory subunit Bbeta [K04354]
* PPP2R2C (102355760): protein phosphatase 2 regulatory subunit Bgamma [K04354]
* PPP2R2A (102362122): protein phosphatase 2 regulatory subunit Balpha [K04354]
* PPP2R2D (102364042): protein phosphatase 2 regulatory subunit Bdelta [K04354]
* PPP2CAB (102349792): protein phosphatase 2 catalytic subunit alpha [K04382; EC 3.1.3.16]
* PPP2CB (102350821): serine/threonine-protein phosphatase 2A catalytic subunit beta isoform [K04382; EC 3.1.3.16]
* SYMPK (102363760): symplekin [K06100]
* 102359594: serine/threonine-protein phosphatase PP1-beta catalytic subunit-like [K06269; EC 3.1.3.16]
* PPP1CB (102359947): protein phosphatase 1 catalytic subunit beta [K06269; EC 3.1.3.16]
* PPP1CA (102361180): protein phosphatase 1 catalytic subunit alpha [K06269; EC 3.1.3.16]
* 102361284: serine/threonine-protein phosphatase PP1-gamma catalytic subunit B-like [K06269; EC 3.1.3.16]
* PPP1CC (102362859): protein phosphatase 1 catalytic subunit gamma [K06269; EC 3.1.3.16]
* PELO (102367198): protein pelota [K06965]
* SMG1 (102361116): SMG1, nonsense mediated mRNA decay associated PI3K related kinase [K08873; EC 2.7.11.1]
* SMG6 (102360517): protein SMG6 [K11124; EC 3.1.-.-]
* 102362904: protein SMG6 [K11124; EC 3.1.-.-]
* SMG5 (102366362): protein SMG5 [K11125]
* PPP2R3B (102348238): protein phosphatase 2 regulatory subunit B''beta [K11583]
* PPP2R3C (102348465): protein phosphatase 2 regulatory subunit B''gamma [K11583]
* PPP2R3A (102366251): protein phosphatase 2 regulatory subunit B''alpha [K11583]
* PPP2R5EB (102345528): protein phosphatase 2 regulatory subunit B'epsilon [K11584]
* PPP2R5CA (102353652): protein phosphatase 2 regulatory subunit B'gamma [K11584]
* PPP2R5D (102358451): protein phosphatase 2 regulatory subunit B'delta [K11584]
* PPP2R5A (102358852): protein phosphatase 2 regulatory subunit B'alpha [K11584]
* PPP2R5B (102363958): protein phosphatase 2 regulatory subunit B'beta [K11584]
* DDX39B (102360471): DExD-box helicase 39B [K12812; EC 5.6.2.7]
* ACIN1B (102353532): apoptotic chromatin condensation inducer 1 [K12875]
* RBM8A (102347064): RNA binding motif protein 8A [K12876]
* 102348996: protein mago nashi homolog [K12877]
* MAGOH (102363272): protein mago nashi homolog [K12877]
* ALYREF (102357835): Aly/REF export factor [K12881]
* NCBP1 (102359866): nuclear cap binding protein subunit 1 [K12882]
* NCBP2 (102362187): nuclear cap binding protein subunit 2 [K12883]
* EIF4A3 (102353141): eukaryotic translation initiation factor 4A3 [K13025; EC 5.6.2.7]
* FUS (102359170): FUS RNA binding protein [K13098]
* PNN (102365372): pinin, desmosome associated protein [K13114]
* PABPC4 (102349905): poly(A) binding protein cytoplasmic 4 [K13126]
* 102356429: embryonic polyadenylate-binding protein-like [K13126]
* PABPC1B (102359475): polyadenylate-binding protein 1 [K13126]
* SRRM1 (102346247): serine and arginine repetitive matrix 1 [K13171]
* RNGTT (102363178): mRNA-capping enzyme [K13917; EC 2.7.7.50, 3.6.1.74]
* NXF1B (102357219): nuclear RNA export factor [K14284]
* NXT2 (102366181): NTF2-related export protein 1/2 [K14285]
* PYM1 (102356187): partner of Y14 and mago [K14294]
* CASC3 (102348320): protein CASC3 [K14323]
* SAP18 (102363684): Sin3A associated protein 18 [K14324]
* 102353249: RNA-binding protein with serine-rich domain 1 [K14325]
* UPF1 (102352262): regulator of nonsense transcripts 1 [K14326; EC 5.6.2.5, 5.6.2.3]
* UPF2 (102358754): regulator of nonsense transcripts 2 [K14327]
* UPF3A (102346438): regulator of nonsense transcripts 3 [K14328]
* UPF3B (102366445): regulator of nonsense transcripts 3 [K14328]
* PAPOLA (102345103): poly(A) polymerase [K14376; EC 2.7.7.19]
* PAPOLG (102366734): poly(A) polymerase [K14376; EC 2.7.7.19]
* PABPN1L (102352183): polyadenylate-binding protein 2 [K14396]
* PABPN1 (102354373): polyadenylate-binding protein 2 [K14396]
* NUDT21 (102364808): cleavage and polyadenylation specificity factor subunit 5 [K14397]
* CPSF6 (102353491): cleavage and polyadenylation specificity factor subunit 6/7 [K14398]
* CPSF7 (102361222): cleavage and polyadenylation specificity factor subunit 6/7 [K14398]
* CLP1 (102366070): polyribonucleotide 5'-hydroxyl-kinase [K14399; EC 2.7.1.78]
* PCF11 (102347362): PCF11 cleavage and polyadenylation factor subunit [K14400]
* CPSF1 (102350672): cleavage and polyadenylation specific factor 1 [K14401]
* CPSF2 (102349500): cleavage and polyadenylation specificity factor subunit 2 [K14402]
* CPSF3 (102367080): cleavage and polyadenylation specific factor 3 [K14403; EC 3.1.27.-]
* CPSF4L (102349510): cleavage and polyadenylation specific factor 4 like [K14404]
* CPSF4 (102359754): cleavage and polyadenylation specific factor 4 [K14404]
* FIP1L1A (102350201): pre-mRNA 3'-end-processing factor FIP1 [K14405]
* 102364876: pre-mRNA 3'-end-processing factor FIP1 [K14405]
* CSTF1 (102364688): cleavage stimulation factor subunit 1 [K14406]
* CSTF2 (102366405): cleavage stimulation factor subunit 2 [K14407]
* CSTF3 (102357598): cleavage stimulation factor subunit 3 [K14408]
* SMG7 (102348185): protein SMG7 [K14409]
* MSI2B (102352176): RNA-binding protein Musashi [K14411]
* MSI1B (102359180): RNA-binding protein Musashi [K14411]
* DAZAP1 (102360142): RNA-binding protein Musashi [K14411]
* HBS1L (102360260): elongation factor 1 alpha-like protein [K14416]
* WDR82 (102350302): WD repeat domain 82 [K14962]
* WDR33 (102345556): polyadenylation factor subunit 2 [K15542]
* SSU72 (102346149): SSU72 homolog, RNA polymerase II CTD phosphatase [K15544; EC 3.1.3.16]
* DDX19A (102357673): ATP-dependent RNA helicase DDX19/DBP5 [K18655; EC 5.6.2.7]
* DDX25 (102358569): ATP-dependent RNA helicase DDX19/DBP5 [K18655; EC 5.6.2.7]
* GLE1 (102358938): nucleoporin GLE1 [K18723]
* TARDBPA (102358490): TAR DNA-binding protein 43 [K23600]

The pathway described above: mRNA surveillance pathway - Latimeria chalumnae (coelacanth)
KEGG pathway lcm03015
Class: Genetic Information Processing > Translation
